Pyruvate fermentation in Halobacteroides halobius DSM 5150

Class: Fermentation. Proteins placed by automatic annotation (unreviewed entries).

Sub-pathway: formate from pyruvate
Step 1 of 1: formate C-acetyltransferase (EC 2.3.1.54). Genes: Halha_2594 (L0KAZ3)
  formate + acetyl-CoA = pyruvate + CoA [RHEA:11844]
